CMP-3-deoxy-D-manno-octulosonate biosynthesis in Pseudothauera lacus

Class: Nucleotide-sugar biosynthesis. Proteins placed by automatic annotation (unreviewed entries).

Sub-pathway: CMP-3-deoxy-D-manno-octulosonate from 3-deoxy-D-manno-octulosonate and CTP
Step 1 of 1: 3-deoxy-manno-octulosonate cytidylyltransferase (EC 2.7.7.38). Genes: kdsB (C8261_00790, A0A2T4IJN4)
  3-deoxy-alpha-D-manno-oct-2-ulosonate + CTP = CMP-3-deoxy-beta-D-manno-octulosonate + diphosphate [RHEA:23448]
